Ascorbate and aldarate metabolism in Anaerotruncus sp. AT3 (metagenomic species pangenome msp_0297)
Subsystem of Gut microbiome atlas model msp_0297, a genome-scale metabolic model of Anaerotruncus sp. AT3 (metagenomic species pangenome msp_0297). It holds 3 reactions.
The model file names no subsystems; reactions are grouped by the subsystem or pathway that their identifiers have in BiGG, VMH, KEGG or MetaCyc, so a group may be only a fragment of its pathway.

1. D-galactarate hydro-lyase (rxn03887), EC 4.2.1.42
   D-Mucic acid -> H2O + 5-Dehydro-4-deoxy-D-glucarate  (cytosol)

2. rxn07489, EC 3.1.3.-
   H2O + L-Galactose 1-phosphate -> Phosphate + H+ + L-Galactose  (cytosol)

3. rxn07490, EC 1.1.1.122
   NAD + L-Galactose <-> NADH + H+ + L-Galactono-1,4-lactone  (cytosol)